MapMan bin: Cell cycle organisation > organelle division > plastid division > peptidoglycan system > UDP-N-acetylmuramic acid pentapeptide formation > D-alanine:D-alanine ligase (DDL)
Species: Sequoiadendron giganteum
Database: MapMan bin assignment (PLAZA 5.0)
Identifier: 13.6.1.8.2.5
Parent bin: Cell cycle organisation > organelle division > plastid division > peptidoglycan system > UDP-N-acetylmuramic acid pentapeptide formation

Genes assigned to this bin (2):
- SEGI_19702
- SEGI_37805
